A KEGG organism pathway
Organism: Hymenobacter sublimis (Prokaryotes > Bacteria > Bacteroidota > Hymenobacter)
The steps and any description are KEGG's general ones. This genome's genes are matched to them by orthology.
Only part of this genome's gene assignments is listed here.

[Reactions]
  5-Oxopentanoate <=> Glutarate. 5-Oxopentanoate + NAD+ + H2O <=> Glutarate + NADH + H+ (R02401, EC 1.2.1.20). Catalysed by succinate-semialdehyde dehydrogenase / glutarate-semialdehyde dehydrogenase: MWH26_06970.
  Glutaryl-CoA => Crotonoyl-CoA. Glutaryl-CoA + Electron-transferring flavoprotein <=> Crotonoyl-CoA + Reduced electron-transferring flavoprotein + CO2 (R02488, EC 1.3.8.6). Catalysed by glutaryl-CoA dehydrogenase: MWH26_14305.
  Acetoacetyl-CoA => Acetyl-CoA. 2 Acetyl-CoA <=> CoA + Acetoacetyl-CoA (R00238, EC 2.3.1.9). Catalysed by acetyl-CoA C-acetyltransferase: MWH26_06665.
  L-2-Aminoadipate 6-semialdehyde <=> L-2-Aminoadipate (R13037). Catalysed by L-aminoadipate-semialdehyde dehydrogenase: MWH26_14595.
  [Dihydrolipoyllysine-residue succinyltransferase] S-glutaryldihydrolipoyllysine => Glutaryl-CoA. Glutaryl-CoA + Enzyme N6-(dihydrolipoyl)lysine <=> CoA + [Dihydrolipoyllysine-residue succinyltransferase] S-glutaryldihydrolipoyllysine (R02571, EC 2.3.1.61). Catalysed by 2-oxoglutarate dehydrogenase E2 component (dihydrolipoamide succinyltransferase): MWH26_07395, odhB (MWH26_16445).
  Enzyme N6-(dihydrolipoyl)lysine => Enzyme N6-(lipoyl)lysine. Enzyme N6-(dihydrolipoyl)lysine + NAD+ <=> Enzyme N6-(lipoyl)lysine + NADH + H+ (R07618, EC 1.8.1.4). Catalysed by dihydrolipoyl dehydrogenase: lpdA (MWH26_03715), lpdA (MWH26_16395).
  4-Trimethylammoniobutanal => 4-Trimethylammoniobutanoate. 4-Trimethylammoniobutanal + NAD+ + H2O <=> 4-Trimethylammoniobutanoate + NADH + H+ (R03283, EC 1.2.1.3). Catalysed by aldehyde dehydrogenase (NAD+): MWH26_16285.

The pathway described above: Lysine degradation - Hymenobacter sublimis
KEGG pathway hsb00310
Class: Metabolism > Amino acid metabolism
